MapMan bin: Protein translocation > nucleus > nucleocytoplasmic transport > nuclear pore complex (NPC) > linker subcomplex > scaffold nucleoporin (NUP93)
Species: Vaccinium macrocarpon
Database: MapMan bin assignment (PLAZA 5.0)
Identifier: 23.5.1.1.3.1
Parent bin: Protein translocation > nucleus > nucleocytoplasmic transport > nuclear pore complex (NPC) > linker subcomplex

Genes assigned to this bin (1):
- vmacro09059
